Poly-(R)-3-hydroxybutanoate biosynthesis in Marinobacterium lacunae

Class: Biopolymer metabolism. Proteins placed by automatic annotation (unreviewed entries).

Other members. Genes: ADIMK_1946 (A0A081FZ64), ADIMK_1947 (A0A081FZ65)
